Organism: Aphanothece hegewaldii CCALA 016. Proteins placed by automatic annotation (unreviewed entries).

Sub-pathway: D-glyceraldehyde 3-phosphate and acetaldehyde from 2-deoxy-alpha-D-ribose 1-phosphate
Step 2 of 2: deoxyribose-phosphate aldolase (EC 4.1.2.4). Genes: deoC (C7H19_14145, A0A2T1LW53)
  2-deoxy-D-ribose 5-phosphate = D-glyceraldehyde 3-phosphate + acetaldehyde [RHEA:12821]

Pathway: 2-deoxy-D-ribose 1-phosphate degradation (carbohydrate degradation) in Aphanothece hegewaldii CCALA 016.
